# LOC_Os03g64260 targets (part 4 of 10)

Organism: Oryza sativa Japonica Group
Source: PlantRegMap

Genes with the motif in their promoter, continued:
LOC_Os07g36800, LOC_Os07g29570, LOC_Os07g36670, LOC_Os03g29980, LOC_Os02g31270, LOC_Os03g25990, LOC_Os05g48070, LOC_Os02g35860, LOC_Os08g01040, LOC_Os11g42240, LOC_Os03g43420, LOC_Os05g30530, LOC_Os01g11580, LOC_Os04g34480, LOC_Os01g42420, LOC_Os05g38820, LOC_Os09g32940, LOC_Os01g50060, LOC_Os07g31500, LOC_Os02g03660, LOC_Os11g07090, LOC_Os02g35530, LOC_Os07g13600, LOC_Os03g43330, LOC_Os03g31300,
LOC_Os06g32850, LOC_Os12g43034, LOC_Os08g14790, LOC_Os06g09310, LOC_Os04g24070, LOC_Os11g28980, LOC_Os12g43890, LOC_Os05g12000, LOC_Os05g13820, LOC_Os02g14380, LOC_Os11g26350, LOC_Os11g23080, LOC_Os10g40920, LOC_Os01g65090, LOC_Os02g57640, LOC_Os04g02360, LOC_Os02g09690, LOC_Os09g11210, LOC_Os06g48620, LOC_Os01g10900, LOC_Os09g04220, LOC_Os12g16490, LOC_Os12g29830, LOC_Os07g39530, LOC_Os11g33170,
LOC_Os04g52260, LOC_Os12g36960, LOC_Os01g19470, LOC_Os08g39130, LOC_Os10g23204, LOC_Os02g42460, LOC_Os01g59990, LOC_Os06g39344, LOC_Os12g28010, LOC_Os09g27610, LOC_Os02g05780, LOC_Os07g16210, LOC_Os11g39770, LOC_Os06g02690, LOC_Os12g38820, LOC_Os01g65730, LOC_Os04g18950, LOC_Os11g18070, LOC_Os07g23510, LOC_Os05g12550, LOC_Os12g41610, LOC_Os07g32774, LOC_Os01g28200, LOC_Os02g39570, LOC_Os08g14920,
LOC_Os07g09660, LOC_Os02g08120, LOC_Os12g21690, LOC_Os03g12690, LOC_Os03g56390, LOC_Os10g34810, LOC_Os03g46720, LOC_Os07g06700, LOC_Os04g28630, LOC_Os01g46950, LOC_Os07g04800, LOC_Os11g37380, LOC_Os05g02620, LOC_Os07g39720, LOC_Os12g11560, LOC_Os03g41662, LOC_Os02g27740, LOC_Os04g38800, LOC_Os04g01520, LOC_Os02g03590, LOC_Os12g19870, LOC_Os10g32690, LOC_Os04g31040, LOC_Os08g39090, LOC_Os02g28770,
LOC_Os01g58850, LOC_Os12g01480, LOC_Os12g20360, LOC_Os05g05730, LOC_Os11g14310, LOC_Os04g14130, LOC_Os03g52490, LOC_Os12g15670, LOC_Os07g16240, LOC_Os06g06190, LOC_Os04g29050, LOC_Os07g32670, LOC_Os05g46180, LOC_Os05g01330, LOC_Os06g36930, LOC_Os01g08930, LOC_Os12g34840, LOC_Os01g16414, LOC_Os12g31020, LOC_Os04g42460, LOC_Os05g04540, LOC_Os08g38670, LOC_Os01g10940, LOC_Os02g13990, LOC_Os09g27640,
LOC_Os06g29930, ChrUn.fgenesh.gene.38, LOC_Os02g19030, LOC_Os02g04570, LOC_Os04g36890, LOC_Os07g26720, LOC_Os07g38760, LOC_Os12g11070, LOC_Os06g07780, LOC_Os04g22570, LOC_Os11g02774, LOC_Os03g18320, LOC_Os05g13804, LOC_Os06g17570, LOC_Os06g11720, LOC_Os03g48010, LOC_Os07g06990, LOC_Os11g22660, LOC_Os07g17200, LOC_Os10g27370, LOC_Os03g38150, LOC_Os11g07912, LOC_Os07g43180, LOC_Os12g27590, LOC_Os08g27970,
LOC_Os05g49260, LOC_Os05g46650, LOC_Os02g38930, LOC_Os08g41940, LOC_Os02g49530, LOC_Os07g14350, LOC_Os02g34820, LOC_Os01g46800, LOC_Os02g57210, LOC_Os04g59010, LOC_Os01g67180, LOC_Os06g23830, LOC_Os05g20010, LOC_Os07g26350, LOC_Os04g33300, LOC_Os03g08630, LOC_Os05g35780, LOC_Os04g26450, LOC_Os12g33460, LOC_Os12g32986, LOC_Os02g56770, LOC_Os07g25570, LOC_Os01g01590, LOC_Os03g14270, LOC_Os10g24400,
LOC_Os12g12620, LOC_Os12g38100, LOC_Os03g22690, LOC_Os09g28940, LOC_Os12g40550, LOC_Os11g20310, LOC_Os09g36200, LOC_Os05g08920, LOC_Os12g27480, LOC_Os05g26800, LOC_Os01g63750, LOC_Os03g53580, LOC_Os07g13930, LOC_Os09g11130, LOC_Os05g04530, LOC_Os09g38680, LOC_Os10g27260, LOC_Os10g12640, LOC_Os03g47480, LOC_Os07g32350, LOC_Os06g24260, LOC_Os06g28860, LOC_Os11g13720, LOC_Os04g44080, LOC_Os07g47790,
LOC_Os06g47930, LOC_Os08g36774, LOC_Os08g17050, LOC_Os07g01610, LOC_Os10g02680, LOC_Os10g17454, LOC_Os07g12910, LOC_Os09g27250, LOC_Os02g14730, LOC_Os04g35700, LOC_Os03g52750, LOC_Os03g14260, LOC_Os06g16220, LOC_Os05g31600, LOC_Os11g14500, LOC_Os02g58260, LOC_Os04g49070, LOC_Os04g43370, LOC_Os01g62800, LOC_Os09g01690, LOC_Os02g32900, LOC_Os08g32430, LOC_Os10g16740, LOC_Os01g59050, LOC_Os04g32870,
LOC_Os10g33450, LOC_Os09g35000, LOC_Os09g14680, LOC_Os09g23700, LOC_Os06g07878, LOC_Os06g16040, LOC_Os03g25250, LOC_Os07g47370, LOC_Os07g13050, LOC_Os08g25710, LOC_Os05g51870, LOC_Os02g21660, LOC_Os10g13380, LOC_Os04g28805, LOC_Os04g35420, LOC_Os02g09090, LOC_Os07g15090, LOC_Os10g33910, LOC_Os03g02550, LOC_Os01g22190, LOC_Os02g16460, LOC_Os03g12760, LOC_Os04g38270, LOC_Os04g38930, LOC_Os02g41570,
LOC_Os10g25110, LOC_Os03g44800, LOC_Os11g15020, LOC_Os12g32530, LOC_Os11g28860, LOC_Os03g32119, LOC_Os03g08380, LOC_Os01g65750, LOC_Os03g55260, LOC_Os03g06960, LOC_Os11g02740, LOC_Os04g04870, LOC_Os05g36030, LOC_Os05g02610, LOC_Os11g37910, LOC_Os12g16280, LOC_Os01g21420, LOC_Os02g29900, LOC_Os02g54860, LOC_Os12g14374, LOC_Os09g02200, LOC_Os05g16320, LOC_Os02g35580, LOC_Os01g06460, LOC_Os07g25700,
LOC_Os01g39760, LOC_Os07g10290, LOC_Os04g13190, LOC_Os06g34530, LOC_Os12g10240, LOC_Os01g67660, LOC_Os03g26430, LOC_Os06g42320, LOC_Os02g02270, LOC_Os02g50150, LOC_Os03g33780, LOC_Os09g37006, LOC_Os06g50770, LOC_Os03g54010, LOC_Os11g01350, LOC_Os07g03328, LOC_Os05g34020, LOC_Os01g69270, LOC_Os04g27530, LOC_Os03g29910, LOC_Os01g10290, LOC_Os08g34560, LOC_Os05g38190, LOC_Os09g33540, LOC_Os07g28644,
LOC_Os01g01060, LOC_Os05g06440, LOC_Os09g27090, LOC_Os02g24134, LOC_Os01g02970, LOC_Os05g18480, LOC_Os03g02050, ChrUn.fgenesh.gene.66, LOC_Os11g36900, LOC_Os04g44660, LOC_Os02g35640, LOC_Os12g12360, LOC_Os01g05580, LOC_Os11g18880, LOC_Os01g07590, LOC_Os01g34530, LOC_Os05g22600, LOC_Os02g24560, LOC_Os01g17330, LOC_Os11g30300, LOC_Os03g41260, LOC_Os02g30490, LOC_Os09g33960, LOC_Os02g50720, LOC_Os04g31250,
LOC_Os06g50733, LOC_Os10g37650, LOC_Os11g34230, LOC_Os05g28930, LOC_Os07g48700, LOC_Os07g28190, LOC_Os07g39730, LOC_Os04g52500, LOC_Os09g10120, LOC_Os07g24880, LOC_Os08g42890, LOC_Os03g19880, LOC_Os04g51320, LOC_Os12g04540, LOC_Os03g55840, LOC_Os08g33700, LOC_Os06g04450, LOC_Os08g28740, LOC_Os04g08470, LOC_Os12g01600, LOC_Os04g16160, LOC_Os05g11870, LOC_Os05g50650, LOC_Os08g27440, LOC_Os11g05460,
LOC_Os05g37884, LOC_Os07g25370, LOC_Os02g12130, LOC_Os01g63990, LOC_Os02g14080, LOC_Os02g40930, LOC_Os05g31210, LOC_Os04g34984, LOC_Os04g01570, LOC_Os01g19160, LOC_Os04g26620, LOC_Os06g04960, LOC_Os01g47610, LOC_Os03g11280, LOC_Os05g22630, LOC_Os07g43080, LOC_Os03g02010, LOC_Os01g14130, LOC_Os05g36080, LOC_Os12g06420, LOC_Os01g16910, LOC_Os07g15990, LOC_Os01g55250, LOC_Os01g08010, LOC_Os01g40470,
LOC_Os12g42210, LOC_Os06g06230, LOC_Os01g19548, LOC_Os09g15560, LOC_Os01g49150, LOC_Os02g04580, LOC_Os01g17000, LOC_Os06g29190, LOC_Os01g39590, LOC_Os08g10240, LOC_Os05g16160, LOC_Os12g10100, LOC_Os01g41760, LOC_Os07g10610, LOC_Os01g53850, LOC_Os02g01480, LOC_Os06g38430, LOC_Os03g36640, LOC_Os12g39670, LOC_Os01g07950, LOC_Os01g53060, LOC_Os08g22018, LOC_Os11g07600, LOC_Os06g35574, LOC_Os12g24540,
LOC_Os05g08760, LOC_Os11g08060, LOC_Os01g15390, LOC_Os12g21490, LOC_Os10g07130, LOC_Os07g01930, LOC_Os06g41610, LOC_Os03g38000, LOC_Os05g00998, LOC_Os04g16020, LOC_Os02g06340, LOC_Os05g45590, LOC_Os06g37640, LOC_Os04g57190, LOC_Os01g05090, LOC_Os03g53280, LOC_Os06g31290, LOC_Os06g22170, LOC_Os05g32640, LOC_Os01g04110, LOC_Os01g61350, LOC_Os06g08500, LOC_Os03g58920, LOC_Os04g49685, LOC_Os02g06480,
LOC_Os02g15970, LOC_Os03g26080, LOC_Os06g36650, LOC_Os11g33330, LOC_Os03g63670, LOC_Os09g39540, LOC_Os01g12710, LOC_Os03g03700, LOC_Os02g50940, LOC_Os05g25030, LOC_Os10g36210, LOC_Os10g03220, LOC_Os02g04725, LOC_Os01g51530, LOC_Os02g19950, LOC_Os11g08440, LOC_Os03g10460, LOC_Os08g42680, LOC_Os06g11740, LOC_Os05g25340, LOC_Os01g57630, LOC_Os07g13590, LOC_Os03g55730, LOC_Os10g40300, LOC_Os02g32430,
LOC_Os05g06650, LOC_Os04g25210, LOC_Os10g38080, LOC_Os07g12340, LOC_Os06g34870, LOC_Os01g20000, LOC_Os06g02670, LOC_Os08g42530, LOC_Os09g19380, LOC_Os01g61000, LOC_Os02g37600, P58B, LOC_Os11g39940, LOC_Os05g08940, LOC_Os02g36000, LOC_Os01g52910, LOC_Os11g05370, LOC_Os08g26490, LOC_Os03g14710, LOC_Os05g05840, LOC_Os05g29080, LOC_Os11g44790, LOC_Os06g08110, LOC_Os03g60880, LOC_Os09g08580,
LOC_Os08g33120, LOC_Os05g05220, LOC_Os10g05240, LOC_Os03g49210, LOC_Os02g54520, LOC_Os01g05680, LOC_Os12g41360, LOC_Os12g42660, LOC_Os02g03690, LOC_Os01g46700, LOC_Os11g43910, LOC_Os02g43090, LOC_Os03g58410, LOC_Os05g13680, LOC_Os01g20140, LOC_Os12g37830, LOC_Os05g15120, LOC_Os03g23935, LOC_Os01g53240, LOC_Os01g59430, LOC_Os04g16110, LOC_Os06g44440, LOC_Os01g06600, LOC_Os10g36100, LOC_Os01g56100,
LOC_Os10g34280, LOC_Os02g05770, LOC_Os09g38150, LOC_Os02g32780, LOC_Os09g06650, LOC_Os04g39470, LOC_Os10g18090, LOC_Os12g03420, LOC_Os10g25502, LOC_Os02g44690, LOC_Os11g38160, LOC_Os06g28110, LOC_Os03g64360, LOC_Os01g18030, LOC_Os02g23920, LOC_Os01g57450, LOC_Os04g06850, LOC_Os02g34490, LOC_Os05g02040, LOC_Os01g54870, LOC_Os09g15150, LOC_Os03g56360, LOC_Os12g13740, LOC_Os06g31220, LOC_Os04g20280,
LOC_Os01g04250, LOC_Os04g27050, LOC_Os10g03310, LOC_Os05g07890, LOC_Os12g29750, LOC_Os09g01410, LOC_Os02g32070, LOC_Os02g28730, LOC_Os04g12180, LOC_Os11g42910, LOC_Os04g28530, LOC_Os01g16640, LOC_Os07g30650, LOC_Os05g44220, LOC_Os03g04740, LOC_Os08g03790, LOC_Os04g54270, LOC_Os03g31634, LOC_Os04g28350, LOC_Os10g41070, LOC_Os04g44760, LOC_Os11g17910, LOC_Os12g15180, LOC_Os01g46210, LOC_Os09g20820,
LOC_Os02g42590, LOC_Os05g40990, LOC_Os10g22440, LOC_Os01g59360, LOC_Os01g67950, LOC_Os11g12520, LOC_Os11g01660, LOC_Os01g39060, LOC_Os08g34340, LOC_Os11g39100, LOC_Os06g46890, LOC_Os06g44640, LOC_Os07g39114, LOC_Os06g07450, LOC_Os11g39070, LOC_Os02g32250, LOC_Os04g23849, LOC_Os12g01916, LOC_Os12g05210, LOC_Os09g21410, LOC_Os02g13400, LOC_Os08g16350, LOC_Os11g24550, LOC_Os01g46230, LOC_Os05g38260,
LOC_Os10g26630, LOC_Os12g33320, LOC_Os08g11470, LOC_Os12g07870, LOC_Os02g37560, LOC_Os01g34520, LOC_Os05g48180, LOC_Os04g33885, LOC_Os10g39680, LOC_Os12g10200, LOC_Os10g21380, LOC_Os07g13880, LOC_Os01g36460, LOC_Os03g02230, LOC_Os01g67570, LOC_Os02g14230, LOC_Os03g27770, LOC_Os01g29750, LOC_Os02g20880, LOC_Os10g06770, LOC_Os10g33790, LOC_Os02g57170, LOC_Os05g01880, LOC_Os03g63660, LOC_Os12g18550,
LOC_Os04g30880, LOC_Os05g29676, LOC_Os11g39890, LOC_Os12g19230, LOC_Os06g04195, LOC_Os08g15340, LOC_Os11g35350, LOC_Os08g29790, LOC_Os10g42060, LOC_Os02g32390, LOC_Os06g14030, LOC_Os06g33170, LOC_Os03g14220, LOC_Os06g10450, LOC_Os07g30240, LOC_Os11g20370, LOC_Os03g47000, LOC_Os08g22550, LOC_Os01g14410, LOC_Os01g60430, LOC_Os01g47020, LOC_Os06g43570, LOC_Os01g61960, LOC_Os02g28120, LOC_Os08g06620,
LOC_Os03g18840, LOC_Os03g24170, LOC_Os06g02120, LOC_Os04g40750, LOC_Os02g54730, LOC_Os10g33700, LOC_Os01g46780, LOC_Os07g47650, LOC_Os04g48480, LOC_Os08g06344, LOC_Os07g46500, LOC_Os12g34980, LOC_Os06g47880, LOC_Os10g37090, LOC_Os03g22070, LOC_Os04g14210, LOC_Os01g31760, LOC_Os12g10480, LOC_Os03g46440, LOC_Os01g53160, LOC_Os10g26700, LOC_Os01g45150, LOC_Os05g25800, LOC_Os03g14190, LOC_Os03g16630,
LOC_Os01g08990, LOC_Os05g33900, LOC_Os02g50620, LOC_Os07g37370, LOC_Os03g59920, LOC_Os11g39580, LOC_Os08g40180, LOC_Os06g24500, LOC_Os02g18064, LOC_Os04g55360, LOC_Os02g18390, LOC_Os01g03570, LOC_Os11g19690, LOC_Os10g27380, LOC_Os12g32170, LOC_Os07g34180, LOC_Os06g19730, LOC_Os11g18760, LOC_Os03g17520, LOC_Os03g45400, LOC_Os05g15700, LOC_Os08g44210, LOC_Os10g24830, LOC_Os11g05130, LOC_Os09g25700,
LOC_Os09g10160, LOC_Os07g02280, LOC_Os08g41740, LOC_Os10g35750, LOC_Os12g23110, LOC_Os11g09830, LOC_Os01g59950, LOC_Os11g22130, LOC_Os12g29970, LOC_Os04g25060, LOC_Os03g62550, LOC_Os03g40090, LOC_Os02g01140, LOC_Os12g02660, LOC_Os04g36020, LOC_Os10g21690, LOC_Os10g37700, LOC_Os12g40180, LOC_Os03g38804, LOC_Os05g31380, LOC_Os05g33010, LOC_Os07g25380, LOC_Os04g21260, LOC_Os04g58000, LOC_Os05g07430,
LOC_Os05g06100, LOC_Os01g01760, LOC_Os04g51809, LOC_Os11g09670, LOC_Os01g24070, LOC_Os04g19590, LOC_Os09g11250, LOC_Os10g39990, LOC_Os05g06840, LOC_Os05g20090, LOC_Os07g42560, LOC_Os04g36640, LOC_Os09g13600, LOC_Os03g58640, LOC_Os12g05640, LOC_Os06g10240, LOC_Os07g04690, LOC_Os01g18730, LOC_Os10g10450, LOC_Os07g05020, ChrUn.fgenesh.gene.63, LOC_Os04g22870, LOC_Os05g11190, LOC_Os05g08600, LOC_Os01g38690,
LOC_Os12g05620, LOC_Os11g37720, LOC_Os03g26100, LOC_Os01g12500, LOC_Os06g20180, LOC_Os02g55120, LOC_Os04g33230, LOC_Os05g23194, LOC_Os09g16160, LOC_Os11g03400, LOC_Os06g17510, LOC_Os08g09400, LOC_Os03g49650, LOC_Os06g46680, LOC_Os08g23530, LOC_Os07g05520, LOC_Os11g36070, LOC_Os02g10940, LOC_Os02g22780, LOC_Os02g07120, LOC_Os06g13060, LOC_Os07g40700, LOC_Os05g01870, LOC_Os02g18700, LOC_Os07g12220,
LOC_Os04g38980, LOC_Os11g12040, LOC_Os11g02940, LOC_Os09g16500, LOC_Os07g33340, LOC_Os02g50480, LOC_Os04g33770, LOC_Os03g59250, LOC_Os03g37360, LOC_Os01g37390, LOC_Os05g18860, LOC_Os01g25610, LOC_Os11g32300, LOC_Os03g08624, LOC_Os04g01610, LOC_Os12g11860, LOC_Os07g14310, LOC_Os11g04760, LOC_Os09g29850, LOC_Os06g45260, LOC_Os03g08190, LOC_Os07g14330, LOC_Os12g25870, LOC_Os02g38480, LOC_Os11g01050,
LOC_Os06g39550, LOC_Os12g42360, LOC_Os11g11090, LOC_Os02g57020, LOC_Os02g55270, LOC_Os01g14170, LOC_Os11g02830, LOC_Os12g16130, LOC_Os04g38000, LOC_Os10g35000, LOC_Os03g08800, LOC_Os01g59009, LOC_Os04g22210, LOC_Os04g26010, LOC_Os04g33720, LOC_Os02g13500, LOC_Os02g28030, LOC_Os01g42640, LOC_Os07g07990, LOC_Os01g03660, LOC_Os07g08380, LOC_Os12g29110, LOC_Os02g33430, LOC_Os09g11150, LOC_Os12g32060,
LOC_Os11g14420, LOC_Os09g27190, LOC_Os01g65340, LOC_Os09g26280, LOC_Os03g02700, LOC_Os06g09120, LOC_Os05g08414, LOC_Os03g11080, LOC_Os05g38250, LOC_Os10g03550, LOC_Os06g02860, LOC_Os05g30760, LOC_Os04g41238, LOC_Os05g46570, LOC_Os01g60890, LOC_Os12g12740, LOC_Os03g38745, LOC_Os01g55170, LOC_Os06g48790, LOC_Os01g36540, LOC_Os10g26070, LOC_Os12g07050, LOC_Os03g30550, LOC_Os02g06570, LOC_Os06g39680,
LOC_Os12g16650, LOC_Os04g05910, LOC_Os12g06380, LOC_Os08g11490, LOC_Os02g35480, LOC_Os01g38890, LOC_Os09g32850, LOC_Os02g20990, LOC_Os02g01230, LOC_Os04g33710, LOC_Os01g38030, LOC_Os08g33140, LOC_Os02g12630, LOC_Os12g05810, LOC_Os12g38430, LOC_Os12g08530, LOC_Os12g12240, LOC_Os03g15940, LOC_Os11g47760, LOC_Os04g10340, LOC_Os01g70220, LOC_Os04g05120, LOC_Os06g19220, LOC_Os12g41460, LOC_Os07g04300,
LOC_Os03g25130, LOC_Os01g28350, LOC_Os05g13570, LOC_Os02g32730, LOC_Os01g39250, LOC_Os07g47530, LOC_Os01g45050, LOC_Os11g39060, LOC_Os10g35780, LOC_Os06g43670, LOC_Os04g19740, LOC_Os01g42020, LOC_Os04g56050, LOC_Os04g45310, LOC_Os10g06939, LOC_Os11g36440, LOC_Os10g36340, LOC_Os06g43850, LOC_Os08g01840, LOC_Os05g09700, LOC_Os04g22940, LOC_Os06g15600, LOC_Os08g18070, LOC_Os05g32420, LOC_Os02g39880,
LOC_Os05g12020, LOC_Os05g37710, LOC_Os08g17000, LOC_Os03g35970, LOC_Os07g19390, LOC_Os12g43100, LOC_Os02g54810, LOC_Os02g12560, LOC_Os08g33190, LOC_Os08g17800, LOC_Os10g39084, LOC_Os07g04050, LOC_Os10g22970, LOC_Os12g33270, LOC_Os02g03580, LOC_Os04g55980, LOC_Os06g23040, LOC_Os07g40840, LOC_Os03g08730, LOC_Os12g38120, LOC_Os09g36440, LOC_Os09g15660, LOC_Os03g31230, LOC_Os10g38420, LOC_Os02g44950,
LOC_Os05g26610, LOC_Os06g03650, LOC_Os09g18610, LOC_Os12g04160, LOC_Os05g15670, LOC_Os07g09590, LOC_Os04g08480, LOC_Os05g08450, LOC_Os04g13410, LOC_Os07g19340, LOC_Os01g03600, LOC_Os12g13824, LOC_Os08g20610, LOC_Os12g36735, LOC_Os02g50760, LOC_Os11g47870, LOC_Os01g74280, LOC_Os10g32420, LOC_Os02g13670, LOC_Os07g13010, LOC_Os10g03590, LOC_Os01g65720, LOC_Os08g31810, LOC_Os04g12744, LOC_Os06g06870,
LOC_Os03g17480, LOC_Os08g29180, LOC_Os09g27310, LOC_Os01g62530, LOC_Os10g23840, LOC_Os02g26940, LOC_Os02g46730, LOC_Os12g37890, LOC_Os11g01869, LOC_Os03g53800, LOC_Os03g22450, LOC_Os03g30650, LOC_Os03g24030, LOC_Os02g45140, LOC_Os08g34850, LOC_Os11g42450, LOC_Os12g31800, LOC_Os05g43960, LOC_Os02g21860, LOC_Os07g03110, LOC_Os03g29350, LOC_Os05g43610, LOC_Os12g07400, LOC_Os06g46870, LOC_Os08g11410,
LOC_Os06g10950, LOC_Os09g05040, LOC_Os11g44980, LOC_Os08g03990, LOC_Os05g41730, LOC_Os12g09260, LOC_Os12g26470, LOC_Os08g02380, LOC_Os02g49640, LOC_Os08g35050, LOC_Os03g17230, LOC_Os12g22030, LOC_Os07g43190, LOC_Os07g46700, LOC_Os01g42630, LOC_Os01g54630, LOC_Os09g02810, LOC_Os10g29000, LOC_Os02g15750, LOC_Os10g41730, LOC_Os04g36650, LOC_Os06g06280, LOC_Os12g31790, LOC_Os01g49890, LOC_Os10g23080,
LOC_Os12g18770, LOC_Os01g23890, LOC_Os07g14660, LOC_Os04g29790, LOC_Os12g19660, LOC_Os09g12210, LOC_Os07g09150, LOC_Os05g01860, LOC_Os05g48510, LOC_Os05g11130, LOC_Os11g41350, LOC_Os06g01460, LOC_Os04g31300, LOC_Os02g14170, LOC_Os04g17280, LOC_Os06g04840, LOC_Os02g10110, LOC_Os12g05060, LOC_Os04g07010, LOC_Os03g08940, LOC_Os07g46610, LOC_Os03g14258, LOC_Os07g37020, LOC_Os02g55810, LOC_Os06g03160,
LOC_Os06g16919, LOC_Os08g34040, LOC_Os05g34060, LOC_Os01g11740, LOC_Os08g21450, LOC_Os11g16430, LOC_Os09g25640, LOC_Os01g37960, LOC_Os08g37240, LOC_Os01g46590, LOC_Os11g40350, LOC_Os05g10754, LOC_Os03g15330, LOC_Os01g73040, LOC_Os12g13190, LOC_Os01g22570, LOC_Os05g47480, LOC_Os05g34130, LOC_Os11g39360, LOC_Os02g38990, LOC_Os07g03060, LOC_Os02g34640, LOC_Os08g37104, LOC_Os05g27290, LOC_Os04g24274,
LOC_Os10g40824, LOC_Os04g09320, LOC_Os12g42830, LOC_Os05g19690, LOC_Os08g43710, LOC_Os08g27070, LOC_Os12g32499, LOC_Os08g06260, LOC_Os07g47300, LOC_Os07g42610, LOC_Os03g55450, LOC_Os12g42340, LOC_Os06g05520, LOC_Os06g04920, LOC_Os09g06330, LOC_Os01g70430, LOC_Os10g41390, LOC_Os01g42210, LOC_Os04g50040, LOC_Os09g01020, LOC_Os05g11064, LOC_Os05g33320, LOC_Os04g37470, LOC_Os03g35750, LOC_Os07g25790,
LOC_Os06g07960, LOC_Os08g06830, LOC_Os07g16180, LOC_Os04g32570, LOC_Os11g16420, LOC_Os03g43980, LOC_Os09g19136, LOC_Os04g31950, LOC_Os05g30880, LOC_Os06g04510, LOC_Os01g41710, LOC_Os07g03270, LOC_Os09g15720, LOC_Os01g36120, LOC_Os03g39040, LOC_Os02g06584, LOC_Os12g41715, LOC_Os02g33790, LOC_Os06g49200, LOC_Os01g45640, LOC_Os02g57310, LOC_Os03g47090, LOC_Os04g55210, LOC_Os06g10440, LOC_Os02g53270,
LOC_Os02g28690, LOC_Os10g06100, LOC_Os12g18210, LOC_Os07g03849, LOC_Os02g31330, LOC_Os05g27960, LOC_Os01g56190, LOC_Os05g45570, LOC_Os09g20970, LOC_Os07g35740, LOC_Os01g60500, LOC_Os02g09840, LOC_Os05g36940, LOC_Os02g16529, LOC_Os11g27370, LOC_Os06g05350, LOC_Os03g33177, LOC_Os09g32440, LOC_Os07g08860, LOC_Os04g53440, LOC_Os04g45440, LOC_Os11g22280, LOC_Os01g05350, LOC_Os02g36810, LOC_Os01g35830,
LOC_Os02g17850, LOC_Os07g41360, LOC_Os07g04350, LOC_Os04g57810, LOC_Os11g13980, LOC_Os03g05490, LOC_Os02g46120, LOC_Os02g50670, LOC_Os03g14820, LOC_Os01g38660, LOC_Os12g08230, LOC_Os06g47830, LOC_Os09g13970, LOC_Os08g21920, LOC_Os03g31790, LOC_Os02g07420, LOC_Os02g04240, LOC_Os05g34280, LOC_Os11g41620, LOC_Os10g30880, LOC_Os05g33050, LOC_Os03g57145, LOC_Os02g33090, LOC_Os01g14550, LOC_Os06g01160,
LOC_Os04g18930, LOC_Os10g23900, LOC_Os07g05450, LOC_Os01g65260, LOC_Os08g39340, LOC_Os04g14320, LOC_Os02g35110, LOC_Os10g27000, LOC_Os01g27020, LOC_Os07g14220, LOC_Os03g62490, LOC_Os07g42650, LOC_Os12g06290, LOC_Os03g54063, LOC_Os08g14760, LOC_Os11g30640, LOC_Os01g54600, LOC_Os08g03780, LOC_Os04g32310, LOC_Os06g39200, LOC_Os05g17790, LOC_Os03g58780, LOC_Os08g31860, LOC_Os05g09440, LOC_Os01g61180,
LOC_Os01g39134, LOC_Os01g10630, LOC_Os11g47448, LOC_Os07g46510, LOC_Os12g04880, LOC_Os06g43930, LOC_Os01g14380, LOC_Os06g44970, LOC_Os06g04900, LOC_Os07g05320, LOC_Os02g25490, LOC_Os08g34740, LOC_Os08g39960, LOC_Os03g64415, LOC_Os07g09710, LOC_Os07g34140, LOC_Os10g25349, LOC_Os03g20140, LOC_Os01g67210, LOC_Os05g01430, LOC_Os05g08710, LOC_Os01g61320, LOC_Os01g15530, LOC_Os04g46800, LOC_Os07g32412,
LOC_Os01g21490, LOC_Os03g44840, LOC_Os06g06600, LOC_Os11g11680, LOC_Os04g46030, LOC_Os11g36660, LOC_Os10g26330, LOC_Os06g21090, LOC_Os05g32690, LOC_Os11g24130, LOC_Os02g27150, LOC_Os06g21150, LOC_Os11g41550, LOC_Os04g21110, LOC_Os02g40330, LOC_Os03g58130, LOC_Os03g61560, LOC_Os05g33680, LOC_Os03g51040, LOC_Os06g45970, LOC_Os02g03600, LOC_Os05g51820, LOC_Os04g03510, LOC_Os08g20644, LOC_Os01g42500,
LOC_Os09g26890, LOC_Os04g36859, LOC_Os06g23100, LOC_Os07g07000, LOC_Os03g16660, LOC_Os02g34940, LOC_Os06g36040, LOC_Os06g32920, LOC_Os07g38540, LOC_Os12g42010, LOC_Os05g35700, LOC_Os03g61750, LOC_Os02g13810, LOC_Os10g33520, ChrUn.fgenesh.gene.17, LOC_Os05g29730, LOC_Os07g46020, LOC_Os11g29760, LOC_Os12g41150, LOC_Os01g25630, LOC_Os03g54230, LOC_Os12g13150, LOC_Os02g09150, LOC_Os11g11520, LOC_Os01g18130,
LOC_Os07g08669, LOC_Os03g12870, LOC_Os07g39490, LOC_Os11g07800, LOC_Os10g02190, LOC_Os12g17830, LOC_Os08g22740, LOC_Os07g11550, LOC_Os03g05250, LOC_Os02g20500, LOC_Os10g28290, LOC_Os11g33160, LOC_Os02g03000, LOC_Os04g21050, LOC_Os01g45580, LOC_Os05g16030, LOC_Os06g49640, LOC_Os12g07810, LOC_Os02g47730, LOC_Os03g63250, LOC_Os03g03870, LOC_Os05g32170, LOC_Os10g06780, LOC_Os04g50180, LOC_Os03g21980,
LOC_Os07g39960, LOC_Os03g38800, LOC_Os04g03600, LOC_Os06g40570, LOC_Os10g26660, LOC_Os06g36980, LOC_Os06g12030, LOC_Os11g44084, LOC_Os01g27160, LOC_Os09g32570, LOC_Os05g31420, LOC_Os06g16610, LOC_Os12g40930, LOC_Os11g04470, LOC_Os11g41230, LOC_Os03g46424, LOC_Os09g06634, LOC_Os03g58204, LOC_Os03g03340, LOC_Os04g14140, LOC_Os10g42080, LOC_Os07g46030, LOC_Os05g23850, LOC_Os07g08390, LOC_Os07g29180,
LOC_Os06g12590, LOC_Os10g35140, LOC_Os05g31780, LOC_Os12g42590, LOC_Os02g41650, LOC_Os06g10560, LOC_Os01g58400, LOC_Os11g06370, LOC_Os05g29090, LOC_Os06g06540, LOC_Os09g27460, LOC_Os12g23930, LOC_Os11g45570, LOC_Os01g58750, LOC_Os05g03330, LOC_Os10g38100, LOC_Os09g20550, LOC_Os01g07810, LOC_Os09g15250, LOC_Os09g24924, LOC_Os01g38860, LOC_Os09g12990, LOC_Os11g24590, LOC_Os03g25410, LOC_Os02g33140,
LOC_Os07g47380, LOC_Os03g48840, LOC_Os11g08660, LOC_Os03g51890, LOC_Os05g05240, LOC_Os07g10660, LOC_Os01g37090, LOC_Os09g08000, LOC_Os01g24790, LOC_Os02g26580, LOC_Os11g13880, LOC_Os03g49020, LOC_Os11g45170, LOC_Os07g01380, LOC_Os02g10360, LOC_Os03g52780, LOC_Os03g06370, LOC_Os10g27470, LOC_Os01g09650, LOC_Os03g41570, LOC_Os04g16130, LOC_Os09g36735, LOC_Os03g38300, LOC_Os02g34950, LOC_Os04g22140,
LOC_Os04g35730, LOC_Os05g41490, LOC_Os05g23360, LOC_Os05g37110, LOC_Os02g26910, LOC_Os04g35290, LOC_Os05g04650, LOC_Os04g30980, LOC_Os09g30190, LOC_Os01g29600, LOC_Os05g44090, LOC_Os03g18190, LOC_Os04g20400, LOC_Os07g28360, LOC_Os05g03560, LOC_Os09g32976, LOC_Os04g13680, LOC_Os04g48240, LOC_Os11g27390, LOC_Os03g15420, LOC_Os01g54340, LOC_Os02g05810, LOC_Os09g37360, LOC_Os08g02260, LOC_Os03g58150,
LOC_Os10g22410, LOC_Os04g04254, LOC_Os08g25090, LOC_Os12g06560, LOC_Os08g33720, LOC_Os11g39760, LOC_Os08g28870, LOC_Os02g38790, LOC_Os12g39150, LOC_Os03g47810, LOC_Os01g61335, LOC_Os11g29400, LOC_Os03g58710, LOC_Os04g51850, LOC_Os01g53630, LOC_Os02g02810, LOC_Os01g13660, LOC_Os03g04150, LOC_Os05g14034, LOC_Os11g20760, ChrUn.fgenesh.gene.78, LOC_Os06g39810, LOC_Os07g03780, LOC_Os06g49120, LOC_Os03g27400,
LOC_Os11g08290, LOC_Os09g39500, LOC_Os03g16430, LOC_Os07g41480, LOC_Os03g49940, LOC_Os02g14570, LOC_Os12g40130, LOC_Os04g53700, LOC_Os07g25690, LOC_Os03g22330, LOC_Os02g43540, LOC_Os11g22200, LOC_Os01g01019, LOC_Os12g37480, LOC_Os04g01920, LOC_Os01g07050, LOC_Os01g27510, LOC_Os05g07000, LOC_Os07g23630, LOC_Os07g33997, LOC_Os02g52820, LOC_Os04g43380, LOC_Os01g13730, LOC_Os08g19410, LOC_Os05g41180,
LOC_Os03g05080, LOC_Os01g62680, LOC_Os01g49154, LOC_Os03g42230, LOC_Os02g51400, LOC_Os11g28740, LOC_Os03g64080, LOC_Os03g41612, LOC_Os03g18454, LOC_Os01g72880, LOC_Os07g34620, LOC_Os02g13900, LOC_Os12g21784, LOC_Os07g39500, LOC_Os11g36760, LOC_Os06g01820, LOC_Os11g46820, LOC_Os11g34730, LOC_Os01g64790, LOC_Os02g56960, LOC_Os10g28770, LOC_Os03g37760, LOC_Os01g25880, LOC_Os12g07820, LOC_Os10g20500,
LOC_Os09g23530, LOC_Os03g38480, LOC_Os01g18160, LOC_Os09g11010, LOC_Os03g08180, LOC_Os04g14970, LOC_Os02g13770, LOC_Os08g44310, LOC_Os04g10569, LOC_Os03g42310, LOC_Os03g18690, LOC_Os08g29340, LOC_Os03g51000, LOC_Os03g13720, LOC_Os01g28000, LOC_Os12g43520, LOC_Os04g43610, LOC_Os11g06070, LOC_Os02g55880, LOC_Os05g11980, LOC_Os03g05130, LOC_Os06g49570, LOC_Os01g50800, LOC_Os09g29420, LOC_Os05g20470,
LOC_Os01g66620, LOC_Os07g01550, LOC_Os11g06680, LOC_Os11g31820, LOC_Os03g33800, LOC_Os11g07500, LOC_Os11g30552, LOC_Os09g20890, LOC_Os05g05050, LOC_Os05g11890, LOC_Os06g06410, LOC_Os06g41750, LOC_Os10g33275, LOC_Os08g32060, LOC_Os05g49470, LOC_Os07g04470, LOC_Os05g40570, LOC_Os02g33540, LOC_Os10g02350, LOC_Os03g26090, LOC_Os01g42960, LOC_Os09g04910, LOC_Os08g09640, LOC_Os03g62480, LOC_Os05g11100,
LOC_Os02g40540, LOC_Os09g31300, LOC_Os10g04060, LOC_Os07g45560, LOC_Os10g05010, LOC_Os11g35762, LOC_Os11g37270, LOC_Os11g11600, LOC_Os02g02520, LOC_Os05g48100, LOC_Os03g06820, LOC_Os04g31700, LOC_Os06g38920, LOC_Os07g30980, LOC_Os11g15360, LOC_Os03g43570, LOC_Os05g07070, LOC_Os04g07500, LOC_Os04g40080, LOC_Os07g01580, LOC_Os07g09030, LOC_Os05g39210, LOC_Os02g25560, LOC_Os12g23670, LOC_Os08g43200,
LOC_Os01g62210, LOC_Os07g49290, LOC_Os01g55900, LOC_Os01g40080, LOC_Os02g50270, LOC_Os03g60520, LOC_Os12g35060, LOC_Os08g25340, LOC_Os05g38390, LOC_Os06g28230, LOC_Os03g46730, LOC_Os02g55720, LOC_Os07g13610, LOC_Os02g46380, LOC_Os01g02860, LOC_Os01g18490, LOC_Os01g74350, LOC_Os09g03820, LOC_Os10g27330, LOC_Os03g15760, LOC_Os07g09640, LOC_Os02g29150, LOC_Os03g19770, LOC_Os09g24610, LOC_Os02g52480,
ChrUn.fgenesh.gene.39, LOC_Os04g16950, LOC_Os01g60090, LOC_Os01g26290, LOC_Os01g19400, LOC_Os11g04500, LOC_Os04g29780, LOC_Os10g29220, LOC_Os01g03410, LOC_Os11g02690, LOC_Os10g26270, LOC_Os04g41189, LOC_Os01g49070, LOC_Os04g52040, LOC_Os02g49080, LOC_Os02g18580, LOC_Os03g50090, LOC_Os01g72720, LOC_Os04g41450, LOC_Os06g40020, LOC_Os11g45270, LOC_Os04g22300, LOC_Os12g42120, LOC_Os01g72270, LOC_Os10g06890
